Organism: Pseudoroseomonas cervicalis ATCC 49957. Proteins placed by automatic annotation (unreviewed entries).

Member: 6-carboxytetrahydropterin synthase (EC 4.1.2.50). Genes: HMPREF0731_3828 (D5RRW6)
  7,8-dihydroneopterin 3'-triphosphate + H2O = 6-carboxy-5,6,7,8-tetrahydropterin + triphosphate + acetaldehyde + 2 H(+) [RHEA:27966]
Member: 7-cyano-7-deazaguanine synthase (EC 6.3.4.20). Genes: exsB (HMPREF0731_3824, D5RRW2)
  7-carboxy-7-carbaguanine + NH4(+) + 2 ATP = 7-cyano-7-carbaguanine + 2 AMP + 2 diphosphate + 2 H(+) [RHEA:27982]

Pathway: 7-cyano-7-deazaguanine biosynthesis (purine metabolism) in Pseudoroseomonas cervicalis ATCC 49957.
